MapMan bin: Vesicle trafficking > Golgi-ER retrograde trafficking > vesicle tethering > COG tethering complex
Species: Tarenaya hassleriana
Database: MapMan bin assignment (PLAZA 5.0)
Identifier: 22.2.3.1
Parent bin: Vesicle trafficking > Golgi-ER retrograde trafficking > vesicle tethering
Child terms with annotated genes: Vesicle trafficking > Golgi-ER retrograde trafficking > vesicle tethering > COG tethering complex > component COG1 (1); Vesicle trafficking > Golgi-ER retrograde trafficking > vesicle tethering > COG tethering complex > component COG2 (1); Vesicle trafficking > Golgi-ER retrograde trafficking > vesicle tethering > COG tethering complex > component COG3 (1); Vesicle trafficking > Golgi-ER retrograde trafficking > vesicle tethering > COG tethering complex > component COG4 (1); Vesicle trafficking > Golgi-ER retrograde trafficking > vesicle tethering > COG tethering complex > component COG5 (1); Vesicle trafficking > Golgi-ER retrograde trafficking > vesicle tethering > COG tethering complex > component COG6 (1); Vesicle trafficking > Golgi-ER retrograde trafficking > vesicle tethering > COG tethering complex > component COG7 (1); Vesicle trafficking > Golgi-ER retrograde trafficking > vesicle tethering > COG tethering complex > component COG8 (1)

Vesicle trafficking > Golgi-ER retrograde trafficking > vesicle tethering > COG tethering complex > component COG1 (1):
THA.LOC104820933

Vesicle trafficking > Golgi-ER retrograde trafficking > vesicle tethering > COG tethering complex > component COG2 (1):
THA.LOC104811593

Vesicle trafficking > Golgi-ER retrograde trafficking > vesicle tethering > COG tethering complex > component COG3 (1):
THA.LOC104812181

Vesicle trafficking > Golgi-ER retrograde trafficking > vesicle tethering > COG tethering complex > component COG4 (1):
THA.LOC104815894

Vesicle trafficking > Golgi-ER retrograde trafficking > vesicle tethering > COG tethering complex > component COG5 (1):
- THA.LOC104825567

Vesicle trafficking > Golgi-ER retrograde trafficking > vesicle tethering > COG tethering complex > component COG6 (1):
THA.LOC104798522

Vesicle trafficking > Golgi-ER retrograde trafficking > vesicle tethering > COG tethering complex > component COG7 (1):
- THA.LOC104811522

Vesicle trafficking > Golgi-ER retrograde trafficking > vesicle tethering > COG tethering complex > component COG8 (1):
THA.LOC104799157
